Organism: Vibrio algicola. Proteins placed by automatic annotation (unreviewed entries).

Sub-pathway: FAD from FMN
Step 1 of 1: FAD synthase (EC 2.7.7.2); riboflavin kinase (EC 2.7.1.26). Genes: ribF (GFB47_09050, A0A5Q0TFA9)
  FMN + ATP + H(+) = FAD + diphosphate [RHEA:17237]
  riboflavin + ATP = FMN + ADP + H(+) [RHEA:14357]

Pathway: FAD biosynthesis (cofactor biosynthesis) in Vibrio algicola.
